# Protein translocation > chloroplast > inner envelope TIC translocation system > TIC-20 complex

Organism: Tripterygium wilfordii
Source: MapMan bin assignment (PLAZA 5.0)

Protein translocation > chloroplast > inner envelope TIC translocation system > TIC-20 complex > component Tic20-I/IV (3):
TWI75G0803 TWI36G1647 TWI36G1353

Protein translocation > chloroplast > inner envelope TIC translocation system > TIC-20 complex > component Tic100 (1):
- TWI75G0014

Protein translocation > chloroplast > inner envelope TIC translocation system > TIC-20 complex > component Tic56 (1):
- TWI53G1048

Identifier: 23.1.3.1
Parent bin: Protein translocation > chloroplast > inner envelope TIC translocation system
Child terms with annotated genes: Protein translocation > chloroplast > inner envelope TIC translocation system > TIC-20 complex > component Tic20-I/IV (3); Protein translocation > chloroplast > inner envelope TIC translocation system > TIC-20 complex > component Tic100 (1); Protein translocation > chloroplast > inner envelope TIC translocation system > TIC-20 complex > component Tic56 (1)
